# Redox homeostasis > ascorbate-based redox regulation > ascorbate metabolism > L-gulose and D-gluconorate biosynthesis pathways > L-gulono-1,4-lactone oxidase (GULLO)

Organism: Citrus clementina
Source: MapMan bin assignment (PLAZA 5.0)

Genes assigned to this bin (3):
- LOC18044232 (probable L-gulonolactone oxidase 6)
- LOC18048829 (probable L-gulonolactone oxidase 6)
- LOC18055326 (L-gulonolactone oxidase 3)

Identifier: 10.5.6.2.1
Parent bin: Redox homeostasis > ascorbate-based redox regulation > ascorbate metabolism > L-gulose and D-gluconorate biosynthesis pathways
